Sulfur metabolism in Trichinella patagoniensis

Class: Energy metabolism. Proteins placed by automatic annotation (unreviewed entries).

Other members. Genes: T12_11586 (A0A0V0ZPN8)
